Glycosphingolipid biosynthesis - globo and isoglobo series - Zymoseptoria tritici
KEGG pathway ztr00603
Organism: Zymoseptoria tritici (Eukaryotes > Fungi > Ascomycetes > Dothideomycetes)
Projected from a reference pathway through KEGG orthologs, so not all of it need apply to this organism.
Class: Metabolism > Glycan biosynthesis and metabolism

[Reactions]
Globotriaosylceramide => Lactosylceramide. H2O + Globotriaosylceramide <=> D-Galactose + Lactosylceramide (R05961, EC 3.2.1.22). Catalysed by alpha-galactosidase: MgMEL1 (MYCGRDRAFT_107208), GHY (MYCGRDRAFT_110289).
Globoside => Globotriaosylceramide. H2O + Globoside <=> N-Acetyl-D-galactosamine + Globotriaosylceramide (R05963, EC 3.2.1.52). Catalysed by hexosaminidase: NAG1 (MYCGRDRAFT_100496).
